Tricarboxylic acid cycle in Bacteroides pyogenes

Class: Carbohydrate metabolism. Proteins placed by automatic annotation (unreviewed entries).

Sub-pathway: isocitrate from oxaloacetate
Step 1 of 2: citrate synthase (unknown stereospecificity) (EC 2.3.3.16); citrate (Si)-synthase (EC 2.3.3.1). Genes: FNJ60_02895 (A0A5D3EGP1)
  oxaloacetate + acetyl-CoA + H2O = citrate + CoA + H(+) [RHEA:16845]
Step 2 of 2: aconitate hydratase (EC 4.2.1.3). Genes: FNJ60_02885 (A0A5D3FCD4)
  citrate = D-threo-isocitrate [RHEA:10336]
